Organism: Paenibacillus xerothermodurans. Proteins placed by automatic annotation (unreviewed entries).

Sub-pathway: L-homoserine from L-aspartate
Step 1 of 3: aspartate kinase (EC 2.7.2.4). Genes: CBW46_001040 (A0A2W1NCG0), CBW46_006630 (A0A2W1NRB8)
  L-aspartate + ATP = 4-phospho-L-aspartate + ADP [RHEA:23776]
Step 2 of 3: aspartate-semialdehyde dehydrogenase (EC 1.2.1.11). Genes: asd (CBW46_001045, A0A2W1NFC2)
  L-aspartate 4-semialdehyde + phosphate + NADP(+) = 4-phospho-L-aspartate + NADPH + H(+) [RHEA:24284]
Step 3 of 3: homoserine dehydrogenase (EC 1.1.1.3). Genes: CBW46_015920 (A0A2W1NQH9)
  L-homoserine + NADP(+) = L-aspartate 4-semialdehyde + NADPH + H(+) [RHEA:15761]

Sub-pathway: L-methionine from L-homocysteine (MetH route)
Step 1 of 1: methionine synthase (EC 2.1.1.13). Genes: metH (CBW46_005350, A0A2W1NFI1)
  (6S)-5-methyl-5,6,7,8-tetrahydrofolate + L-homocysteine = (6S)-5,6,7,8-tetrahydrofolate + L-methionine [RHEA:11172]

Sub-pathway: O-acetyl-L-homoserine from L-homoserine
Step 1 of 1: homoserine O-acetyltransferase (EC 2.3.1.31). Genes: metAA (CBW46_013020, A0A2W1N6Y6)
  L-homoserine + acetyl-CoA = O-acetyl-L-homoserine + CoA [RHEA:13701]

Pathway: L-methionine biosynthesis via de novo pathway (amino-acid biosynthesis) in Paenibacillus xerothermodurans.
